# DNA damage response > base excision repair (BER) > apurinic/apyrimidinic (AP) endonuclease activities

Organism: Brachypodium distachyon
Source: MapMan bin assignment (PLAZA 5.0)

DNA damage response > base excision repair (BER) > apurinic/apyrimidinic (AP) endonuclease activities > AP-endonuclease (APE1) (1):
LOC100839762

DNA damage response > base excision repair (BER) > apurinic/apyrimidinic (AP) endonuclease activities > AP-endonuclease (APE2) (1):
- LOC100830878 (DNA-(apurinic or apyrimidinic site) lyase 2)

DNA damage response > base excision repair (BER) > apurinic/apyrimidinic (AP) endonuclease activities > AP-endonuclease (ARP) (2):
Bradi2g52540 Bradi2g52547

Identifier: 14.5.10
Parent bin: DNA damage response > base excision repair (BER)
Child terms with annotated genes: DNA damage response > base excision repair (BER) > apurinic/apyrimidinic (AP) endonuclease activities > AP-endonuclease (APE1) (1); DNA damage response > base excision repair (BER) > apurinic/apyrimidinic (AP) endonuclease activities > AP-endonuclease (APE2) (1); DNA damage response > base excision repair (BER) > apurinic/apyrimidinic (AP) endonuclease activities > AP-endonuclease (ARP) (2)
